Organism: Gallus gallus

Inferred computationally, by protein orthology, from the curated human pathway; names of forms and residue numbers follow that pathway's proteins.

Steps in order:

Step 1. Thiamin transport across the plasma membrane
Inputs: THMN [extracellular region]
Outputs: THMN [cytosol]
Catalyst: SLC19A2/3 [plasma membrane], thiamine transmembrane transporter activity
Where:
  THMN = thiamine(1+)
  SLC19A2/3 = any of SLC19A2, THT2L
PMID: 10391223, 10391221, 16790503, 16705148, 10391222, 14615284, 16371350
Next: step 2

Step 2. Thiamin is pyrophosphorylated
Inputs: ATP + THMN
Outputs: TPP + AMP
Location: cytosol
Catalyst: 2xTPK1:Mg2+, thiamine diphosphokinase activity (EC 2.7.6.2)
Where:
  TPP = thiamine(1+) diphosphate(3-)
  2xTPK1:Mg2+ = complex of 2 TPK1, Mg2+
PMID: 11342117, 11435118, 11342111
Next: step 3

Step 3. SLC25A19 transports ThDP from cytosol to mitochondrial matrix
Inputs: TPP [cytosol]
Outputs: TPP [mitochondrial matrix]
Catalyst: SLC25A19 [mitochondrial inner membrane], thiamine pyrophosphate transmembrane transporter activity
PMID: 18280798, 20583149

Members (4): SLC19A2, SLC25A19, THT2L, TPK1

Name of the pathway: Vitamin B1 (thiamin) metabolism
Reactome R-GGA-196819; GO: thiamine-containing compound metabolic process (GO:0042723)

Part of: Metabolism of water-soluble vitamins and cofactors

PMID: 3060175